Protein sumoylation in Komagataella phaffii CBS 7435

Class: Protein modification. Proteins placed by automatic annotation (unreviewed entries).

Other members. Genes: UBA2 (PP7435_Chr2-1188, F2QTY6), MMS21 (PP7435_Chr3-0830, F2QWK5), SIZ1 (PP7435_Chr3-2788, A0A1G4KQL5)
